EMBL GEMs Lactobacillus sucicola DSM 21376 JCM 15457: Reactions with no subsystem
Organism: Lactobacillus sucicola DSM 21376 JCM 15457
14 reactions and 9 genes.

1. Alcohol dehydrogenase (propanol) (ALCD3), EC 1.1.1.202
   NAD+ + 1-Propanol ⇌ H+ + NADH + Propanal  (cytosol)

2. Alcohol dehydrogenase (butanol) NADP depnedent (ALCD4y), EC 1.1.1, 1.1.1.-, 1.1.1.1
   NADP+ + Butanol → Butanal + H+ + NADPH  (cytosol)
   Genes: WP_051993257.1

3. LL-diaminopimelate aminotransferase (DAPNH4T), EC 2.6.1.83
   LL-2,6-Diaminoheptanedioate + 2-Oxoglutarate → L-Glutamate + H+ + H2O + 2,3,4,5-Tetrahydrodipicolinate  (cytosol)

4. Biomass reaction (Growth)
   0.000215957 10-Formyltetrahydrofolate + 0.497466 L-Alanine + 0.000215957 S-Adenosyl-L-methionine + 0.286451 L-Arginine + 0.233442 L-Asparagine + 0.233442 L-Aspartate + 52.4155 ATP + 0.00504062 Calcium + 0.00504062 Chloride + 0.000557809 CoA + 9.68419e-05 Co2+ + 0.129292 CTP + 0.000686609 Cu2+ + 0.0886878 L-Cysteine + 0.0253397 DATP + 0.0261638 DCTP + 0.0261638 DGTP + 0.0253397 DTTP + 0.000215957 FAD + 0.00650293 Fe2+ + 0.00756142 Fe3+ + 0.254849 L-Glutamine + 0.254849 L-Glutamate + 0.59329 Glycine + 0.208303 GTP + 47.0666 H2O + 0.0917461 L-Histidine + 0.281354 L-Isoleucine + 0.189029 Potassium + 0.436303 L-Leucine + 0.332324 L-Lysine + 0.148832 L-Methionine + 0.00840103 Magnesium + 0.000215957 5,10-Methylenetetrahydrofolate + 0.000669178 Mn2+ + 9.68419e-05 Menaquinol 8 + 0.00177318 NAD+ + 0.000432883 NADP+ + 0.179414 L-Phenylalanine + 0.214074 L-Proline + 0.000215957 Pyridoxal 5'-phosphate + 0.000215957 Riboflavin + 0.208977 L-Serine + 0.004201 Sulfate + 0.000215957 5,6,7,8-Tetrahydrofolate + 0.000215957 Thiamine diphosphate + 0.245675 L-Threonine + 0.0550478 L-Tryptophan + 0.133541 L-Tyrosine + 0.0968419 Undecaprenyl-diphospho-N-acetylmuramoyl-(N-acetylglucosamine)-L-ala-D-glu-meso-2,6-diaminopimeloyl-D-ala-D-ala + 0.139553 UTP + 0.409798 L-Valine + 0.000330231 Zinc → 52.2462 ADP + 52.2462 H+ + 52.242 Phosphate + 0.749462 Diphosphate  (cytosol)

5. Hydroxymethylglutaryl CoA synthase (ir) (HMGCOASi), EC 2.3.3.10
   Acetoacetyl-CoA + Acetyl-CoA + H2O → CoA + H+ + Hydroxymethylglutaryl CoA  (cytosol)
   Genes: WP_034986774.1

6. Hydroxymethylglutaryl CoA reductase (ir) (HMGCOARi), EC 1.1.1.34
   2 H+ + 2 NADPH + Hydroxymethylglutaryl CoA → CoA + 2 NADP+ + R Mevalonate  (cytosol)
   Genes: WP_034989785.1

7. HOPNTAL3, EC 4.1.3.39
   4-Hydroxy-2-oxopentanoate → Acetaldehyde + Pyruvate  (cytosol)

8. IMP cyclohydrolase (ICH), EC 3.5.4.10
   5-Formamido-1-(5-phospho-D-ribosyl)imidazole-4-carboxamide → H2O + IMP  (cytosol)
   Genes: WP_034986470.1

9. Acetohydroxy acid isomeroreductase (KARA1i), EC 1.1.1.86
   (S)-2-Acetolactate + H+ + NADPH → (R)-2,3-Dihydroxy-3-methylbutanoate + NADP+  (cytosol)
   Genes: WP_034988902.1

10. Nicotinate phosphoribosyltransferase (NCTPPRT)
   Nicotinate D-ribonucleotide + Diphosphate ⇌ H+ + Nicotinate + 5-Phospho-alpha-D-ribose 1-diphosphate  (cytosol)
   Genes: WP_034987622.1

11. Phosphoglycerate mutase (PGM_1), EC 5.4.2.12
   3-Phospho-D-glycerate ⇌ D-Glycerate 2-phosphate  (cytosol)
   Genes: WP_034986678.1

12. SCYSSL (SCYSSL_1)
   2 Reduced glutathione + S-Sulfo-L-cysteine ⇌ L-Cysteine + Oxidized glutathione + H+ + Sulfite  (cytosol)

13. O succinylhomoserine lyase  L cysteine (SHSL1_1)
   L-Cysteine + O-Succinyl-L-homoserine → H+ + Succinate + L Cystathionine  (cytosol)
   Genes: WP_034989500.1

14. Cystathionine g lyase (CYSTGL_1)
   H2O + L Cystathionine → 2-Oxobutanoate + L-Cysteine + Ammonium  (cytosol)
   Genes: WP_034986921.1